XMP biosynthesis via de novo pathway in Corynebacterium otitidis ATCC 51513

Class: Purine metabolism. Proteins placed by automatic annotation (unreviewed entries).

Sub-pathway: XMP from IMP
Step 1 of 1: IMP dehydrogenase (EC 1.1.1.205). Genes: guaB (HMPREF9719_01496, I7L9Z3)
  IMP + NAD(+) + H2O = XMP + NADH + H(+) [RHEA:11708]
